XMP biosynthesis via de novo pathway in Sclerotinia borealis F-4128

Class: Purine metabolism. Proteins placed by automatic annotation (unreviewed entries).

Sub-pathway: XMP from IMP
Step 1 of 1: IMP dehydrogenase (EC 1.1.1.205). Genes: SBOR_6861 (W9CD55)
  IMP + NAD(+) + H2O = XMP + NADH + H(+) [RHEA:11708]
